Pathway: Cobalamin transport and metabolism - Dendrobates tinctorius (dyeing poison frog)
KEGG pathway dtc04980
Organism: Dendrobates tinctorius (dyeing poison frog) (Eukaryotes > Animals > Amphibians > Anura)
The steps and any description are KEGG's general ones. This genome's genes are matched to them by orthology.
Class: Organismal Systems > Digestive system

Interactions and regulation (reference wiring, genes placed by orthology):
  Key: -> activation, -| inhibition, => induced expression, =| repressed expression, --- binding, -+- dissociation, ..> indirect effect, -/- lost interaction, ... state change.
  ZNF143 --- HCFC1
  ZNF143 is linked to THAP11 (relation type not given)
  HCFC1 => MMACHC
  MMAB -> Cob(II)alamin (binding/association)
  Cobamide coenzyme -> MMUT
  Cobamide coenzyme --- MMAA
  MMAA --- MMUT
  141069333 [CBLIF] --- Cyanocobalamin/Methylcobalamin/Cobamide coenzyme
  TCN2 --- Cyanocobalamin/Methylcobalamin/Cobamide coenzyme
  TCN2 -+- Cyanocobalamin/Methylcobalamin/Cobamide coenzyme
  Hydroxocobalamin/Cyanocobalamin/Methylcobalamin -> MMACHC (binding/association)
  Cob(II)alamin --- MMADHC
  Cob(II)alamin -> MMADHC (binding/association)
  MMADHC ... Cob(II)alamin

Genes:
  MTR (141063467): 5-methyltetrahydrofolate--homocysteine methyltransferase [K00548; EC 2.1.1.13]
  MMAB (141096173): cob(I)alamin adenosyltransferase [K00798; EC 2.5.1.17]
  MMUT (141098595): methylmalonyl-CoA mutase [K01847; EC 5.4.99.2]
  ABCD4 (141098815): ATP-binding cassette, subfamily D (ALD), member 4 [K05678; EC 7.6.2.8]
  MMAA (141089661): GTPase [K07588; EC 3.6.5.-]
  PRDX1 (141048656): peroxiredoxin 1 [K13279; EC 1.11.1.24]
  141069333: gastric intrinsic factor [K14615]
  LMBRD1 (141084570): LMBR1 domain-containing protein 1 [K14617]
  MMACHC (141048655): cyanocobalamin reductase (cyanide-eliminating) / alkylcobalamin dealkylase [K14618; EC 1.16.1.6, 2.5.1.151]
  TCN2 (141068627): transcobalamin-2 [K14619]
  HCFC1 (141101626): host cell factor 1 [K14966]
  ZNF143 (141074102): zinc finger protein 143/76 [K20828]
  THAP11 (141095636): THAP domain-containing protein 11 [K23211]
  MMADHC (141049309): cobalamin trafficking protein CblD [K26006]
